AGORA2 Coprococcus comes ERR1022476: Starch and sucrose metabolism
Organism: Coprococcus comes ERR1022476
23 reactions and 11 genes.

- 8 H2O + starch, structure 1 (1,6-{7[1,4-Glc], 4[1,4-Glc]}) → 8 D-glucose + starch, structure 2 (1,6-{2[1,4-Glc], [1,4-Glc]}) in the extracellular space. Alpha-Amylase, Extracellular (Strch1 -> Strch2), no gene assigned.
- H2O + starch, structure 2 (1,6-{2[1,4-Glc], [1,4-Glc]}) → D-glucose + Maltose in the extracellular space. Oligo-1, 6-Glucosidase (Strch2 ->Strch3), Extracellular, no gene assigned.
- cellobiose + H2O → 2 D-glucose in the cytosol. 1,4-beta-D-Glucan glucohydrolase (EC 3.2.1.21), encoded by ERR1022476.contigs.RAST.CDS.1432 or ERR1022476.contigs.RAST.CDS.1292.
- H2O + alpha-Methyl-D-glucoside ⇌ D-glucose + methanol in the cytosol. beta-glucosidase (methyl-alpha-D-glucoside) (EC 3.2.1.21), encoded by ERR1022476.contigs.RAST.CDS.1292 or ERR1022476.contigs.RAST.CDS.1432.
- H2O + beta-Methylglucoside ⇌ D-glucose + methanol in the cytosol. beta-glucosidase (EC 3.2.1.21), encoded by ERR1022476.contigs.RAST.CDS.1292 or ERR1022476.contigs.RAST.CDS.1432.
- Maltose + phosphate ⇌ beta D-Glucose 1-phosphate + D-glucose in the cytosol. Maltose phosphorylase (EC 2.4.1.8), encoded by ERR1022476.contigs.RAST.CDS.2159 and ERR1022476.contigs.RAST.CDS.2159.
- phosphate + Trehalose ⇌ beta D-Glucose 1-phosphate + D-glucose in the cytosol. alpha,alpha-Trehalose:orthophosphate beta-D-glucosyltransferase (EC 2.4.1.64), encoded by ERR1022476.contigs.RAST.CDS.2159 and ERR1022476.contigs.RAST.CDS.2159.
- Dextrin + 5 H2O → 6 D-glucose in the cytosol. Maltodextrin glucosidase (dextrin) (EC 3.2.1.20), encoded by ERR1022476.contigs.RAST.CDS.1230 or ERR1022476.contigs.RAST.CDS.779.
- H2O + Sucrose 6-phosphate → D-Fructose + D-Glucose 6-phosphate in the cytosol. beta-fructofuranosidase (EC 3.2.1.26), no gene assigned.
- ADP alpha-D-glucoside(2-) → ADP + Glycogen + H+ in the cytosol. glycogen synthase (ADPGlc) (EC 2.4.1.21), encoded by ERR1022476.contigs.RAST.CDS.3283.
- Glycogen + phosphate → D-Glucose 1-phosphate in the cytosol. glycogen phosphorylase, encoded by ERR1022476.contigs.RAST.CDS.2782 or ERR1022476.contigs.RAST.CDS.2249.
- H2O + Isomaltose, Brachiose → 2 D-glucose in the cytosol. Isomaltose 6-alpha-D-glucanohydrolase (EC 3.2.1.10), encoded by ERR1022476.contigs.RAST.CDS.779 or ERR1022476.contigs.RAST.CDS.1230.
- H2O + Maltose 6-phosphate → D-Glucose 6-phosphate + D-glucose in the cytosol. maltose-6-phosphate hydrolase (EC 3.2.1.122), no gene assigned.
- Maltose + maltotriose → D-glucose + Maltotetraose in the cytosol. Amylomaltase (maltotriose) (EC 2.4.1.25), encoded by ERR1022476.contigs.RAST.CDS.2247.
- Maltose + Maltotetraose → D-glucose + maltopentaose in the cytosol. Amylomaltase (maltotetraose) (EC 2.4.1.25), encoded by ERR1022476.contigs.RAST.CDS.2247.
- Maltose + maltopentaose → D-glucose + Maltohexaose in the cytosol. Amylomaltase (maltopentaose) (EC 2.4.1.25), encoded by ERR1022476.contigs.RAST.CDS.2247.
- Maltose + Maltohexaose → D-glucose + maltoheptaose in the cytosol. Amylomaltase (maltohexaose) (EC 2.4.1.25), encoded by ERR1022476.contigs.RAST.CDS.2247.
- H2O + maltoheptaose → D-glucose + Maltohexaose in the cytosol. Maltodextrin glucosidase (maltoheptaose) (EC 3.2.1.1), encoded by ERR1022476.contigs.RAST.CDS.779 or ERR1022476.contigs.RAST.CDS.1230.
- H2O + Maltohexaose → D-glucose + maltopentaose in the cytosol. Maltodextrin glucosidase (maltohexaose) (EC 3.2.1.1), encoded by ERR1022476.contigs.RAST.CDS.779 or ERR1022476.contigs.RAST.CDS.1230.
- H2O + maltopentaose → D-glucose + Maltotetraose in the cytosol. Maltodextrin glucosidase (maltopentaose) (EC 3.2.1.1), encoded by ERR1022476.contigs.RAST.CDS.1230 or ERR1022476.contigs.RAST.CDS.779.
- H2O + Maltotetraose → D-glucose + maltotriose in the cytosol. Maltodextrin glucosidase (maltotetraose) (EC 3.2.1.1), encoded by ERR1022476.contigs.RAST.CDS.1230 or ERR1022476.contigs.RAST.CDS.779.
- H2O + maltotriose → D-glucose + Maltose in the cytosol. Maltodextrin Glucosidase (Maltotriose) (EC 3.2.1.20), encoded by ERR1022476.contigs.RAST.CDS.1230 or ERR1022476.contigs.RAST.CDS.779.
- H2O + Maltose → 2 D-glucose in the cytosol. Alpha-Glucosidase (EC 3.2.1.20), encoded by (ERR1022476.contigs.RAST.CDS.1230 or ERR1022476.contigs.RAST.CDS.779) or (ERR1022476.contigs.RAST.CDS.778 or ERR1022476.contigs.RAST.CDS.777).